NUDT5
Organism: Homo sapiens
Evidence: text mining, prediction, high-throughput screens or automatic expansion of pathway diagrams; not curated as such by hand
Identifier: Q9UKK9
Protein name: ADP-sugar pyrophosphatase

Text-mined or predicted regulation:
1. Transcription factors without a cited paper, each regulates transcription of NUDT5: CEBPA, E2F1, ETS1, HNF4A, STAT1 [PAZAR, DoRothEA confidence D]; ELF5, ZNF165 [ReMap, DoRothEA confidence D]